Glycine biosynthesis in Marinobacter halophilus

Class: Amino-acid biosynthesis. Proteins placed by automatic annotation (unreviewed entries).

Sub-pathway: glycine from L-serine
Step 1 of 1: glycine hydroxymethyltransferase (EC 2.1.2.1). Genes: glyA (C7H08_06040, A0A2T1KHF8)
  (6R)-5,10-methylene-5,6,7,8-tetrahydrofolate + glycine + H2O = (6S)-5,6,7,8-tetrahydrofolate + L-serine [RHEA:15481]
